Organism: Lonchura striata. Proteins placed by automatic annotation (unreviewed entries).

Sub-pathway: L-alanine and anthranilate from L-kynurenine
Step 1 of 1: kynureninase (EC 3.7.1.3). Genes: KYNU (RLOC_00000863, A0A218UPP2)
  L-kynurenine + H2O = anthranilate + L-alanine + H(+) [RHEA:16813]
  3-hydroxy-L-kynurenine + H2O = 3-hydroxyanthranilate + L-alanine + H(+) [RHEA:25143]

Sub-pathway: kynurenate from L-kynurenine
Step 1 of 2: kynurenine--oxoglutarate transaminase (EC 2.6.1.7); cysteine-S-conjugate beta-lyase (EC 4.4.1.13); kynurenine--glyoxylate transaminase (EC 2.6.1.63). Genes: CCBL2 (RLOC_00002209, A0A218VEN3)
  L-kynurenine + 2-oxoglutarate = kynurenate + L-glutamate + H2O [RHEA:65560]
  an S-substituted L-cysteine + H2O = a thiol + pyruvate + NH4(+) [RHEA:18121]
  L-kynurenine + glyoxylate = kynurenate + glycine + H2O [RHEA:65896]
  3-hydroxy-L-kynurenine + glyoxylate = xanthurenate + glycine + H2O [RHEA:65900]

Pathway: L-kynurenine degradation (amino-acid degradation) in Lonchura striata.
